Pyridoxal 5'-phosphate salvage in Pustulibacterium marinum

Class: Cofactor metabolism. Proteins placed by automatic annotation (unreviewed entries).

Sub-pathway: pyridoxal 5'-phosphate from pyridoxine 5'-phosphate
Step 1 of 1: pyridoxal 5'-phosphate synthase (EC 1.4.3.5). Genes: pdxH (SAMN05216480_103108, A0A1I7G2T8)
  pyridoxine 5'-phosphate + O2 = pyridoxal 5'-phosphate + H2O2 [RHEA:15149]
  pyridoxamine 5'-phosphate + O2 + H2O = pyridoxal 5'-phosphate + H2O2 + NH4(+) [RHEA:15817]
